Non-phosphorylated Entner-Doudoroff pathway in Runella slithyformis DSM 19594

Genome GCF_000218895.1 (Bacteroidota); 9 of 11 orthologous groups present.

- Gdh, Glucose 1-dehydrogenase (COG1063; EC 1.1.1.47): RUNSL_RS02500 (WP_013926268.1, 337 aa), RUNSL_RS04030 (WP_013926569.1, 712 aa), RUNSL_RS12790 (WP_013928312.1, 389 aa), RUNSL_RS23320 (WP_013930368.1, 339 aa), RUNSL_RS23395 (WP_013930383.1, 337 aa), RUNSL_RS23660 (WP_229599744.1, 349 aa)
- Gld, Glucose 1-dehydrogenase (COG2303; EC 1.1.5.9): RUNSL_RS02070 (WP_013926184.1, 573 aa), RUNSL_RS02090 (WP_013926189.1, 572 aa), RUNSL_RS02575 (WP_013926284.1, 571 aa), RUNSL_RS03080 (WP_013926382.1, 547 aa), RUNSL_RS03970 (WP_013926557.1, 569 aa), RUNSL_RS07300 (WP_013927227.1, 570 aa), RUNSL_RS14285 (WP_013928606.1, 570 aa), RUNSL_RS17285 (WP_013929192.1, 571 aa), RUNSL_RS19460 (WP_013929629.1, 579 aa), RUNSL_RS20300 (WP_013929781.1, 574 aa), RUNSL_RS23575 (WP_013930414.1, 570 aa)
- Gnl, Gluconolactonase (COG3386; EC 3.1.1.17): RUNSL_RS00960 (WP_013925972.1, 303 aa), RUNSL_RS16075 (WP_229599695.1, 287 aa), RUNSL_RS18910 (WP_013929525.1, 336 aa), RUNSL_RS22075 (WP_013930119.1, 284 aa), RUNSL_RS27175 (WP_013931093.1, 586 aa), RUNSL_RS27870 (WP_013921643.1, 272 aa)
- GntF, Gluconate kinase (COG1070; EC 2.7.1.12): RUNSL_RS03290 (WP_013926422.1, 488 aa), RUNSL_RS05425 (WP_013926839.1, 491 aa), RUNSL_RS05840 (WP_013926923.1, 466 aa), RUNSL_RS22000 (WP_013930106.1, 503 aa)
- Gad, Gluconate dehydratase (COG4948; EC 4.2.1.39): RUNSL_RS01075 (WP_013925990.1, 359 aa), RUNSL_RS02180 (WP_013926205.1, 404 aa), RUNSL_RS05800 (WP_013926915.1, 477 aa), RUNSL_RS05970 (WP_013926950.1, 434 aa), RUNSL_RS09505 (WP_013927657.1, 389 aa), RUNSL_RS10945 (WP_013927943.1, 336 aa), RUNSL_RS12880 (WP_013928330.1, 408 aa), RUNSL_RS13520 (WP_013928457.1, 448 aa), RUNSL_RS17210 (WP_013929177.1, 368 aa), RUNSL_RS19480 (WP_013929633.1, 369 aa), RUNSL_RS24595 (WP_013930614.1, 413 aa), RUNSL_RS24600 (WP_013930615.1, 451 aa), RUNSL_RS26515 (WP_013930966.1, 424 aa), RUNSL_RS27895 (WP_013921648.1, 396 aa)
- CutA, Glyceraldehyde dehydrogenase large chain (COG1529; EC 1.2.99.8): RUNSL_RS02280 (WP_013926224.1, 711 aa), RUNSL_RS04000 (WP_013926563.1, 724 aa), RUNSL_RS05695 (WP_013926893.1, 709 aa), RUNSL_RS08645 (WP_013927493.1, 717 aa), RUNSL_RS15545 (WP_013928855.1, 748 aa), RUNSL_RS15565 (WP_013928859.1, 749 aa), RUNSL_RS16820 (WP_013929105.1, 759 aa)
- CutB, Glyceraldehyde dehydrogenase medium chain (COG1319; EC 1.2.99.8): RUNSL_RS16815 (WP_013929104.1, 341 aa)
- CutC, Glyceraldehyde dehydrogenase small chain (COG2080; EC 1.2.99.8): RUNSL_RS02285 (WP_013926225.1, 153 aa), RUNSL_RS03995 (WP_013926562.1, 157 aa), RUNSL_RS05690 (WP_013926892.1, 154 aa), RUNSL_RS08650 (WP_013927494.1, 162 aa), RUNSL_RS15550 (WP_013928856.1, 151 aa), RUNSL_RS16810 (WP_013929103.1, 178 aa)
- GarK, Glycerate 2-kinase (COG1929; EC 2.7.1.165): RUNSL_RS23855 (WP_013930465.1, 379 aa)
Not found in this genome: GntK (COG3265), GckA (COG2379)
